Organism: Celeribacter baekdonensis B30. Proteins placed by automatic annotation (unreviewed entries).

Sub-pathway: L-glutamate from L-proline
Step 2 of 2: L-glutamate gamma-semialdehyde dehydrogenase (EC 1.2.1.88); proline dehydrogenase (EC 1.5.5.2). Genes: B30_09858 (K2IPI3)
  L-glutamate 5-semialdehyde + NAD(+) + H2O = L-glutamate + NADH + 2 H(+) [RHEA:30235]
  L-proline + a quinone = (S)-1-pyrroline-5-carboxylate + a quinol + H(+) [RHEA:23784]

Pathway: L-proline degradation into L-glutamate (amino-acid degradation) in Celeribacter baekdonensis B30.
